Transport in Methylocella silvestris BL2
Subsystem of EMBL GEMs Methylocella silvestris BL2, a genome-scale metabolic model of Methylocella silvestris BL2. It holds 57 reactions and 46 genes.
The model file names no subsystems; reactions are grouped by the subsystem or pathway that their identifiers have in BiGG, VMH, KEGG or MetaCyc, so a group may be only a fragment of its pathway.

- H+ [extracellular space] + 2-Phosphoglycolate [extracellular space] ⇌ 2-Phosphoglycolate [cytosol] + H+ [cytosol]. 2 Phosphoglycolate transport inout via proton symport, no gene assigned.
- 4-Hydroxy-L-threonine [extracellular space] ⇌ 4-Hydroxy-L-threonine [periplasm]. 4-hydroxy-L-threonine transport, encoded by WP_012589660.1.
- ATP [cytosol] + H2O [cytosol] + R Acetoin [extracellular space] → ADP [cytosol] + H+ [cytosol] + Phosphate [cytosol] + R Acetoin [cytosol]. Acetoin transport via ABC system, no gene assigned.
- ATP [cytosol] + H2O [cytosol] + Butanesulfonate [extracellular space] → ADP [cytosol] + H+ [cytosol] + Phosphate [cytosol] + Butanesulfonate [cytosol]. Butanesulfonate transport via ABC system, encoded by WP_012589734.1 and WP_012589809.1 and WP_012591445.1.
- ATP [cytosol] + Calcium [cytosol] + H2O [cytosol] → ADP [cytosol] + H+ [cytosol] + Phosphate [cytosol] + Calcium [extracellular space]. Calcium efflux  via ABC system (EC 3.6.3, 3.6.3.8), encoded by WP_012590350.1.
- Calcium [cytosol] + H+ [extracellular space] ⇌ H+ [cytosol] + Calcium [extracellular space]. Calcium transport inout via proton antiporter, encoded by WP_012592411.1.
- ATP [cytosol] + Cadmium [cytosol] + H2O [cytosol] → ADP [cytosol] + H+ [cytosol] + Phosphate [cytosol] + Cadmium [extracellular space]. Cadmium transport out via ABC system (EC 3.6.3.46), encoded by WP_012592717.1.
- Cadmium [cytosol] + H+ [extracellular space] + Potassium [extracellular space] → H+ [cytosol] + Potassium [cytosol] + Cadmium [extracellular space]. Cadminum transport out via antiport, encoded by WP_012590845.1.
- ATP [cytosol] + H2O [cytosol] + Choline [extracellular space] → ADP [cytosol] + Choline [cytosol] + H+ [cytosol] + Phosphate [cytosol]. Choline transport via ABC system, encoded by WP_012591145.1 and WP_012591146.1 and WP_012591147.1 and WP_012591148.1.
- ATP [cytosol] + H2O [cytosol] + Choline sulfate [extracellular space] → ADP [cytosol] + H+ [cytosol] + Phosphate [cytosol] + Choline sulfate [cytosol]. Choline sulfate transport in via ABC system, no gene assigned.
- Citrate [extracellular space] + H+ [extracellular space] + Nickel [extracellular space] → Citrate [cytosol] + H+ [cytosol] + Nickel [cytosol]. Citrate transport in via Ni complex, no gene assigned.
- Co2+ [cytosol] ⇌ Co2+ [extracellular space]. Cobalt (Co+2) transport via diffusion (extracellular to cytoplasm), encoded by WP_012591420.1.
- H+ [extracellular space] + Chromate [cytosol] → H+ [cytosol] + Chromate [extracellular space]. Chromate transport out via proton antiport, encoded by WP_012589349.1 or WP_012592688.1.
- ATP [cytosol] + Cu2+ [cytosol] + H2O [cytosol] → ADP [cytosol] + H+ [cytosol] + Phosphate [cytosol] + Cu2+ [extracellular space]. Copper export via ATPase (EC 3.6.3.4), encoded by WP_012589510.1 or WP_012590592.1.
- H+ [extracellular space] + Diacetyl [cytosol] → H+ [cytosol] + Diacetyl [extracellular space]. Diacetyl transport out via proton antiport, no gene assigned.
- H+ [extracellular space] + Dextrin [extracellular space] → H+ [cytosol] + Dextrin [cytosol]. Dextrin transport in via proton symport, no gene assigned.
- 1-deoxy-D-xylulose [extracellular space] ⇌ 1-deoxy-D-xylulose [periplasm]. 1-deoxy-d-xyluose transport, encoded by WP_012589660.1.
- Ethanolamine [extracellular space] + H+ [extracellular space] → Ethanolamine [cytosol] + H+ [cytosol]. Ethanolamine transport inout via proton symport, encoded by WP_012591620.1.
- ATP [cytosol] + H2O [cytosol] + Ethanesulfonate [extracellular space] → ADP [cytosol] + H+ [cytosol] + Phosphate [cytosol] + Ethanesulfonate [cytosol]. Ethanesulfonate transport via ABC system, encoded by WP_012589734.1 and WP_012589809.1 and WP_012591445.1.
- ATP [cytosol] + H2O [cytosol] + Fe2+ [extracellular space] → ADP [cytosol] + Fe2+ [cytosol] + H+ [cytosol] + Phosphate [cytosol]. Iron (II) transport via ABC system, encoded by WP_012592256.1.
- Fe3+ [extracellular space] → Fe3+ [cytosol]. Ferric iron uptake, plasma membrane, encoded by WP_012590823.1 and WP_012590824.1 and WP_012590826.1.
- H+ [extracellular space] + Folate [extracellular space] ⇌ H+ [cytosol] + Folate [cytosol]. Folate transport via proton simport, no gene assigned.
- Formate [extracellular space] + H+ [extracellular space] → Formate [cytosol] + H+ [cytosol]. Formate transport in via proton symport, encoded by WP_012590859.1.
- Phosphoenolpyruvate [cytosol] + D-Fructose [extracellular space] → D-Fructose 1-phosphate [cytosol] + Pyruvate [cytosol]. D-fructose transport via PEP:Pyr PTS, encoded by WP_083772241.1.
- Fumarate [extracellular space] + H+ [extracellular space] ⇌ Fumarate [cytosol] + H+ [cytosol]. Fumarate reversible transport via symport, encoded by WP_012591237.1.
- ATP [cytosol] + H2O [cytosol] + Glycine [periplasm] → ADP [cytosol] + Glycine [cytosol] + H+ [cytosol] + Phosphate [cytosol]. Glycine transport via ABC system, encoded by WP_012590720.1 and WP_012590721.1 and WP_012590722.1 and WP_041367797.1.
- ATP [cytosol] + H2O [cytosol] + Glycine betaine [extracellular space] → ADP [cytosol] + Glycine betaine [cytosol] + H+ [cytosol] + Phosphate [cytosol]. Glycine betaine transport via ABC system, encoded by WP_012591145.1 and WP_012591146.1 and WP_012591147.1 and WP_012591148.1.
- Glycine betaine [extracellular space] + H+ [extracellular space] ⇌ Glycine betaine [cytosol] + H+ [cytosol]. Glycine betaine transport via proton symport, reversible, no gene assigned.
- H+ [periplasm] + Hexadecanoate (n-C16:0) [periplasm] → H+ [cytosol] + Hexadecanoate (n-C16:0) [cytosol]. Hexadecanoate transport via proton symport, encoded by WP_012591313.1.
- ATP [cytosol] + H2O [cytosol] + Hexanesulfonate [extracellular space] → ADP [cytosol] + H+ [cytosol] + Phosphate [cytosol] + Hexanesulfonate [cytosol]. Hexanesulfonate transport via ABC system, encoded by WP_012589734.1 and WP_012589809.1 and WP_012591445.1.
- ATP [cytosol] + H2O [cytosol] + Isethionate [extracellular space] → ADP [cytosol] + H+ [cytosol] + Phosphate [cytosol] + Isethionate [cytosol]. Isethionate transport via ABC system, encoded by WP_012589734.1 and WP_012589809.1 and WP_012591445.1.
- ATP [cytosol] + H2O [cytosol] + L-Cysteate [extracellular space] → ADP [cytosol] + H+ [cytosol] + Phosphate [cytosol] + L-Cysteate [cytosol]. Cysteate transport via ABC system, encoded by WP_012589734.1 and WP_012589809.1 and WP_012591445.1.
- H+ [extracellular space] + L-Malate [extracellular space] ⇌ H+ [cytosol] + L-Malate [cytosol]. L malate reversible transport via proton symport, encoded by WP_012591237.1.
- H+ [periplasm] + L-Malate [periplasm] ⇌ H+ [cytosol] + L-Malate [cytosol]. Malate transport via diffusion (periplasm to cytosol), no gene assigned.
- ATP [cytosol] + H2O [cytosol] + Maltoheptaose [extracellular space] → ADP [cytosol] + H+ [cytosol] + Maltoheptaose [cytosol] + Phosphate [cytosol]. MALTHPabc, no gene assigned.
- ATP [cytosol] + H2O [cytosol] + Magnesium [extracellular space] → ADP [cytosol] + H+ [cytosol] + Magnesium [cytosol] + Phosphate [cytosol]. Magnesium transport via ABC system (EC 3.6.3.2), encoded by WP_012589653.1.
- Magnesium [extracellular space] → Magnesium [cytosol]. Magnesium transport in/out via permease (no H+), encoded by WP_012589737.1 or WP_012591420.1 or WP_041367997.1.
- H+ [extracellular space] + Mn2+ [extracellular space] → H+ [cytosol] + Mn2+ [cytosol]. Manganese transport in via proton symport, encoded by WP_012590704.1 or WP_012591409.1.
- ATP [cytosol] + H2O [cytosol] + Methanesulfonate [extracellular space] → ADP [cytosol] + H+ [cytosol] + Methanesulfonate [cytosol] + Phosphate [cytosol]. Methanesulfonate transport via ABC system, encoded by WP_012589734.1 and WP_012589809.1 and WP_012591445.1.
- H+ [extracellular space] + Nitrate [extracellular space] → H+ [cytosol] + Nitrate [cytosol]. Nitrate transport in via proton symport, encoded by WP_012592721.1.
- H+ [periplasm] + Undecaprenyl diphosphate galactose-rhamnose-mannose-abequose-acetyl [cytosol] → H+ [cytosol] + Undecaprenyl diphosphate galactose-rhamnose-mannose-abequose-acetyl [periplasm]. O-antigen unit (O5) translocase, no gene assigned.
- Undecaprenyl diphosphate galactose-rhamnose-mannose-abequose-acetyl [periplasm] → Undecaprenyl diphosphate galactose-rhamnose-mannose-abequose-acetyl [extracellular space]. O-antigen unit (O5) translocase, no gene assigned.
- ATP [cytosol] + H2O [cytosol] + Phosphate [extracellular space] → ADP [cytosol] + H+ [cytosol] + 2 Phosphate [cytosol]. Phosphate transport via ABC system (EC 3.6.3.27), encoded by WP_012589876.1 and WP_012589877.1 and WP_012589879.1 and WP_041367605.1.
- 3 Sodium [extracellular space] + Phosphate [extracellular space] → 3 Sodium [cytosol] + Phosphate [cytosol]. Phosphate transport in/out via three Na+ symporter, encoded by WP_012591928.1.
- Quinate [extracellular space] ⇌ Quinate [periplasm]. QUINtex, encoded by WP_083772167.1.
- H+ [extracellular space] + Sulfate [extracellular space] → H+ [cytosol] + Sulfate [cytosol]. Sulfate transport in via proton symport, encoded by WP_012591960.1 or WP_012592832.1.
- Sulfur [extracellular space] ⇌ Sulfur [cytosol]. Sulfur diffusion, spontaneous (no gene).
- ATP [cytosol] + H2O [cytosol] + Sulfoacetate [extracellular space] → ADP [cytosol] + H+ [cytosol] + Phosphate [cytosol] + Sulfoacetate [cytosol]. Sulfoacetate transport via ABC system, encoded by WP_012589734.1 and WP_012589809.1 and WP_012591445.1.
- ATP [cytosol] + H2O [cytosol] + Sulfate [extracellular space] → ADP [cytosol] + H+ [cytosol] + Phosphate [cytosol] + Sulfate [cytosol]. Sulfate transport via ABC system (EC 3.6.3.25), encoded by WP_012591748.1.
- Succinate [cytosol] + L-tartrate [extracellular space] ⇌ L-tartrate [cytosol] + Succinate [extracellular space]. Tartrate/succinate antiporter, no gene assigned.
- ATP [cytosol] + H2O [cytosol] + Taurine [extracellular space] → ADP [cytosol] + H+ [cytosol] + Phosphate [cytosol] + Taurine [cytosol]. Taurine transport via ABC system (EC 3.6.3.36), encoded by WP_012589734.1 and WP_012589809.1 and WP_012591445.1.
- H+ [extracellular space] + Thymine [extracellular space] ⇌ H+ [cytosol] + Thymine [cytosol]. Thymine transport inout via proton symport, no gene assigned.
- ATP [cytosol] + H2O [cytosol] + Thiosulfate [extracellular space] → ADP [cytosol] + H+ [cytosol] + Phosphate [cytosol] + Thiosulfate [cytosol]. Thiosulfate transport via ABC system (EC 3.6.3.25), encoded by WP_012591748.1.
- H+ [extracellular space] + Urate [extracellular space] ⇌ H+ [cytosol] + Urate [cytosol]. Urate permease, no gene assigned.
- H+ [extracellular space] + Xanthine [extracellular space] → H+ [cytosol] + Xanthine [cytosol]. Xanthine transport in via proton symport, encoded by WP_012591902.1.
- Citrate [extracellular space] + H+ [extracellular space] + Zinc [extracellular space] → Citrate [cytosol] + H+ [cytosol] + Zinc [cytosol]. Citrate transport in via Zn complex, no gene assigned.
- Zinc [cytosol] + H+ [extracellular space] + Potassium [extracellular space] → H+ [cytosol] + Potassium [cytosol] + Zinc [extracellular space]. Zinc transport out via antiport, encoded by WP_012590845.1.

Genes: WP_012589660.1, WP_012589734.1, WP_012589809.1, WP_012591445.1, WP_012590350.1, WP_012592411.1, WP_012592717.1, WP_012590845.1, WP_012591145.1, WP_012591146.1, WP_012591147.1, WP_012591148.1, WP_012591420.1, WP_012589349.1, WP_012592688.1, WP_012589510.1, WP_012590592.1, WP_012591620.1, WP_012592256.1, WP_012590823.1, WP_012590824.1, WP_012590826.1, WP_012590859.1, WP_083772241.1, WP_012591237.1, WP_012590720.1, WP_012590721.1, WP_012590722.1, WP_041367797.1, WP_012591313.1, WP_012589653.1, WP_012589737.1, WP_041367997.1, WP_012590704.1, WP_012591409.1, WP_012592721.1, WP_012589876.1, WP_012589877.1, WP_012589879.1, WP_041367605.1, WP_012591928.1, WP_083772167.1, WP_012591960.1, WP_012592832.1, WP_012591748.1, WP_012591902.1